Organism: Arabidopsis thaliana
Source: MapMan bin assignment (MapMan store resource 532)

Genes assigned to this bin (1):
- AT3G57990 (uncharacterized protein)

MapMan bin: Solute transport > porins > outer membrane porin (OEP40)
Identifier: 24.4.6
Parent bin: Solute transport > porins
